Target: Hspe1
Organism: Mus musculus (translated from human by orthology)
Evidence: text mining, prediction, high-throughput screens or automatic expansion of pathway diagrams; not curated as such by hand
Identifier: Q64433
Protein name: 10 kDa heat shock protein, mitochondrial

Text-mined or predicted regulation:
Transcription factors without a cited paper, each regulates transcription of Hspe1: Atf3, Ep300, Hnf4g, Hsf1, Ppargc1a [ENCODE-proximal]; E2f4 [ARACNe-GTEx, PAZAR, DoRothEA confidence D]; Ets1, Fos, Stat1, Tfap2c, Tp53 [PAZAR, DoRothEA confidence D]; Hnf4a [ENCODE-proximal, PAZAR, DoRothEA confidence D]; Lef1 [ReMap, DoRothEA confidence D]